Pathway: Non-homologous end-joining - Sphingobium chlorophenolicum
KEGG pathway sch03450
Organism: Sphingobium chlorophenolicum (Prokaryotes > Bacteria > Alphaproteobacteria > Sphingobium)
Genes are placed on KEGG's reference pathway by orthology. The organism may not use every step.
Class: Genetic Information Processing > Replication and repair

## Genes
Sphch_3000: DNA repair protein [K10979]
Sphch_2999: DNA ligase D [K01971; EC 6.5.1.1]
